Organism: Bifidobacterium angulatum DSM 20098 = JCM 7096. Proteins placed by automatic annotation (unreviewed entries).

Other members. Genes: efp (BIFANG_02587, C4FE47)

Pathway: polypeptide chain elongation (protein biosynthesis) in Bifidobacterium angulatum DSM 20098 = JCM 7096.
